(R)-noradrenaline biosynthesis in Leptosomus discolor

Class: Catecholamine biosynthesis. Proteins placed by automatic annotation (unreviewed entries).

Sub-pathway: (R)-noradrenaline from dopamine
Step 1 of 1: dopamine beta-monooxygenase (EC 1.14.17.1). Genes: N330_01742 (A0A091QAJ4)
  dopamine + 2 L-ascorbate + O2 = (R)-noradrenaline + 2 monodehydro-L-ascorbate radical + H2O [RHEA:19117]
